Organism: Acinetobacter genomosp. 33YU. Proteins placed by automatic annotation (unreviewed entries).

Sub-pathway: (R)-lactate from methylglyoxal
Step 1 of 2: lactoylglutathione lyase (EC 4.4.1.5). Genes: AC058_12330 (A0A1V2UUZ4)
  (R)-S-lactoylglutathione = methylglyoxal + glutathione [RHEA:19069]
Step 2 of 2: hydroxyacylglutathione hydrolase (EC 3.1.2.6). Genes: gloB (AC058_10905, A0A1V2UWD0)
  an S-(2-hydroxyacyl)glutathione + H2O = a 2-hydroxy carboxylate + glutathione + H(+) [RHEA:21864]

Pathway: methylglyoxal degradation (secondary metabolite metabolism) in Acinetobacter genomosp. 33YU.
